# Photosynthesis > photophosphorylation > photosystem I > PS-I complex > component PsaN

Organism: Gossypium hirsutum
Source: MapMan bin assignment (PLAZA 5.0)

Genes assigned to this bin (3):
- Gohir.A11G226800
- Gohir.A05G384500
- Gohir.D11G230800

Identifier: 1.1.4.2.14
Parent bin: Photosynthesis > photophosphorylation > photosystem I > PS-I complex
